Organism: Marchantia polymorpha
Source: PlantRegMap
Method: promoter scan with the factor's binding motif, no further support

Genes with the motif in their promoter (510):
Mapoly0001s0080, Mapoly0001s0083, Mapoly0001s0096, Mapoly0001s0172, Mapoly0001s0215, Mapoly0001s0275, Mapoly0001s0278, Mapoly0001s0296, Mapoly0001s0434, Mapoly0001s0567, Mapoly0001s0573, Mapoly0001s0574, Mapoly0002s0040, Mapoly0002s0066, Mapoly0002s0114, Mapoly0002s0118, Mapoly0002s0119, Mapoly0002s0128, Mapoly0002s0249, Mapoly0002s0316, Mapoly0002s0320, Mapoly0002s0346, Mapoly0003s0019, Mapoly0003s0025, Mapoly0003s0039,
Mapoly0003s0073, Mapoly0003s0099, Mapoly0003s0305, Mapoly0004s0004, Mapoly0004s0005, Mapoly0004s0038, Mapoly0004s0050, Mapoly0004s0284, Mapoly0005s0017, Mapoly0005s0126, Mapoly0005s0130, Mapoly0005s0144, Mapoly0005s0145, Mapoly0005s0213, Mapoly0005s0236, Mapoly0005s0247, Mapoly0006s0001, Mapoly0006s0035, Mapoly0006s0082, Mapoly0006s0171, Mapoly0006s0251, Mapoly0006s0272, Mapoly0006s0306, Mapoly0006s0310, Mapoly0007s0016,
Mapoly0007s0049, Mapoly0007s0108, Mapoly0007s0120, Mapoly0007s0121, Mapoly0007s0203, Mapoly0008s0012, Mapoly0008s0040, Mapoly0008s0131, Mapoly0008s0158, Mapoly0008s0181, Mapoly0008s0228, Mapoly0008s0245, Mapoly0008s0259, Mapoly0009s0030, Mapoly0009s0032, Mapoly0009s0047, Mapoly0009s0127, Mapoly0009s0138, Mapoly0009s0170, Mapoly0009s0176, Mapoly0009s0183, Mapoly0009s0190, Mapoly0009s0207, Mapoly0010s0002, Mapoly0010s0031,
Mapoly0010s0033, Mapoly0010s0057, Mapoly0010s0131, Mapoly0010s0154, Mapoly0010s0184, Mapoly0010s0194, Mapoly0010s0208, Mapoly0011s0003, Mapoly0011s0044, Mapoly0011s0072, Mapoly0011s0084, Mapoly0011s0120, Mapoly0011s0192, Mapoly0011s0215, Mapoly0012s0019, Mapoly0012s0030, Mapoly0012s0046, Mapoly0012s0053, Mapoly0012s0096, Mapoly0012s0105, Mapoly0012s0138, Mapoly0012s0181, Mapoly0012s0198, Mapoly0013s0039, Mapoly0013s0119,
Mapoly0013s0189, Mapoly0013s0196, Mapoly0014s0011, Mapoly0014s0017, Mapoly0014s0040, Mapoly0014s0062, Mapoly0014s0068, Mapoly0014s0106, Mapoly0014s0111, Mapoly0014s0127, Mapoly0014s0134, Mapoly0014s0160, Mapoly0014s0172, Mapoly0014s0194, Mapoly0014s0198, Mapoly0015s0103, Mapoly0015s0116, Mapoly0015s0142, Mapoly0015s0174, Mapoly0015s0178, Mapoly0016s0038, Mapoly0016s0084, Mapoly0016s0090, Mapoly0016s0134, Mapoly0016s0167,
Mapoly0019s0064, Mapoly0019s0078, Mapoly0019s0101, Mapoly0019s0180, Mapoly0020s0005, Mapoly0020s0078, Mapoly0020s0094, Mapoly0020s0107, Mapoly0020s0131, Mapoly0020s0132, Mapoly0020s0163, Mapoly0020s0171, Mapoly0021s0014, Mapoly0021s0142, Mapoly0021s0154, Mapoly0022s0008, Mapoly0022s0108, Mapoly0022s0118, Mapoly0022s0121, Mapoly0022s0144, Mapoly0022s0166, Mapoly0022s0191, Mapoly0023s0024, Mapoly0023s0121, Mapoly0023s0126,
Mapoly0023s0132, Mapoly0023s0177, Mapoly0024s0057, Mapoly0024s0116, Mapoly0024s0121, Mapoly0025s0027, Mapoly0025s0042, Mapoly0025s0079, Mapoly0025s0081, Mapoly0025s0114, Mapoly0025s0134, Mapoly0025s0138, Mapoly0026s0133, Mapoly0027s0100, Mapoly0027s0133, Mapoly0028s0016, Mapoly0028s0041, Mapoly0029s0023, Mapoly0029s0028, Mapoly0029s0083, Mapoly0029s0118, Mapoly0029s0152, Mapoly0030s0008, Mapoly0030s0019, Mapoly0030s0114,
Mapoly0030s0136, Mapoly0031s0027, Mapoly0031s0031, Mapoly0031s0039, Mapoly0031s0045, Mapoly0031s0061, Mapoly0031s0086, Mapoly0031s0108, Mapoly0031s0119, Mapoly0031s0139, Mapoly0031s0145, Mapoly0031s0168, Mapoly0031s0170, Mapoly0031s0171, Mapoly0032s0041, Mapoly0032s0095, Mapoly0032s0097, Mapoly0032s0167, Mapoly0033s0028, Mapoly0033s0048, Mapoly0033s0063, Mapoly0034s0023, Mapoly0034s0051, Mapoly0034s0060, Mapoly0034s0078,
Mapoly0034s0080, Mapoly0034s0081, Mapoly0034s0084, Mapoly0034s0085, Mapoly0034s0088, Mapoly0034s0090, Mapoly0035s0058, Mapoly0035s0130, Mapoly0035s0146, Mapoly0035s0147, Mapoly0036s0066, Mapoly0037s0039, Mapoly0038s0004, Mapoly0038s0008, Mapoly0038s0036, Mapoly0038s0059, Mapoly0038s0064, Mapoly0038s0079, Mapoly0038s0098, Mapoly0039s0021, Mapoly0039s0049, Mapoly0040s0007, Mapoly0040s0041, Mapoly0040s0055, Mapoly0040s0131,
Mapoly0040s0142, Mapoly0041s0034, Mapoly0041s0068, Mapoly0041s0085, Mapoly0041s0093, Mapoly0041s0094, Mapoly0041s0100, Mapoly0042s0025, Mapoly0042s0044, Mapoly0042s0053, Mapoly0042s0070, Mapoly0042s0093, Mapoly0043s0057, Mapoly0044s0093, Mapoly0044s0111, Mapoly0044s0121, Mapoly0044s0133, Mapoly0044s0136, Mapoly0045s0070, Mapoly0045s0130, Mapoly0046s0007, Mapoly0046s0026, Mapoly0046s0065, Mapoly0046s0076, Mapoly0046s0116,
Mapoly0046s0122, Mapoly0047s0008, Mapoly0047s0026, Mapoly0047s0038, Mapoly0048s0022, Mapoly0048s0069, Mapoly0048s0085, Mapoly0048s0099, Mapoly0048s0100, Mapoly0049s0009, Mapoly0049s0058, Mapoly0049s0064, Mapoly0049s0135, Mapoly0050s0010, Mapoly0050s0034, Mapoly0050s0105, Mapoly0050s0134, Mapoly0051s0007, Mapoly0052s0004, Mapoly0052s0038, Mapoly0052s0100, Mapoly0052s0104, Mapoly0053s0011, Mapoly0053s0031, Mapoly0053s0060,
Mapoly0053s0081, Mapoly0053s0101, Mapoly0054s0023, Mapoly0054s0024, Mapoly0054s0070, Mapoly0054s0136, Mapoly0055s0037, Mapoly0055s0057, Mapoly0055s0075, Mapoly0055s0084, Mapoly0055s0101, Mapoly0055s0111, Mapoly0056s0009, Mapoly0056s0019, Mapoly0057s0043, Mapoly0057s0058, Mapoly0057s0081, Mapoly0059s0011, Mapoly0059s0028, Mapoly0059s0090, Mapoly0059s0091, Mapoly0060s0006, Mapoly0060s0035, Mapoly0060s0115, Mapoly0061s0014,
Mapoly0061s0143, Mapoly0062s0100, Mapoly0063s0030, Mapoly0063s0037, Mapoly0063s0059, Mapoly0064s0008, Mapoly0064s0032, Mapoly0064s0033, Mapoly0064s0069, Mapoly0065s0020, Mapoly0066s0041, Mapoly0066s0112, Mapoly0067s0005, Mapoly0067s0031, Mapoly0067s0074, Mapoly0068s0015, Mapoly0068s0029, Mapoly0068s0043, Mapoly0069s0039, Mapoly0069s0044, Mapoly0069s0079, Mapoly0069s0091, Mapoly0070s0065, Mapoly0070s0099, Mapoly0071s0004,
Mapoly0071s0098, Mapoly0072s0097, Mapoly0075s0022, Mapoly0075s0023, Mapoly0075s0051, Mapoly0075s0067, Mapoly0076s0004, Mapoly0077s0045, Mapoly0079s0023, Mapoly0080s0020, Mapoly0080s0021, Mapoly0080s0029, Mapoly0080s0046, Mapoly0080s0047, Mapoly0080s0061, Mapoly0080s0085, Mapoly0081s0053, Mapoly0082s0006, Mapoly0083s0039, Mapoly0083s0066, Mapoly0083s0097, Mapoly0084s0005, Mapoly0084s0007, Mapoly0084s0042, Mapoly0084s0086,
Mapoly0085s0010, Mapoly0085s0055, Mapoly0085s0102, Mapoly0086s0007, Mapoly0086s0050, Mapoly0086s0060, Mapoly0087s0020, Mapoly0087s0039, Mapoly0087s0056, Mapoly0087s0082, Mapoly0088s0003, Mapoly0088s0004, Mapoly0088s0005, Mapoly0088s0024, Mapoly0088s0089, Mapoly0089s0022, Mapoly0090s0037, Mapoly0090s0060, Mapoly0090s0072, Mapoly0090s0083, Mapoly0091s0035, Mapoly0091s0054, Mapoly0092s0011, Mapoly0092s0027, Mapoly0092s0049,
Mapoly0092s0063, Mapoly0093s0046, Mapoly0094s0070, Mapoly0095s0057, Mapoly0096s0030, Mapoly0098s0059, Mapoly0099s0007, Mapoly0100s0002, Mapoly0102s0015, Mapoly0102s0018, Mapoly0102s0043, Mapoly0102s0047, Mapoly0104s0031, Mapoly0105s0014, Mapoly0105s0061, Mapoly0106s0007, Mapoly0106s0048, Mapoly0107s0016, Mapoly0107s0058, Mapoly0108s0062, Mapoly0109s0048, Mapoly0109s0054, Mapoly0110s0004, Mapoly0110s0010, Mapoly0111s0001,
Mapoly0111s0049, Mapoly0112s0016, Mapoly0112s0031, Mapoly0114s0046, Mapoly0115s0003, Mapoly0116s0007, Mapoly0116s0024, Mapoly0117s0035, Mapoly0117s0053, Mapoly0117s0056, Mapoly0118s0031, Mapoly0118s0045, Mapoly0119s0041, Mapoly0119s0042, Mapoly0121s0039, Mapoly0124s0049, Mapoly0125s0041, Mapoly0126s0026, Mapoly0126s0039, Mapoly0127s0039, Mapoly0127s0054, Mapoly0128s0024, Mapoly0129s0039, Mapoly0130s0038, Mapoly0131s0023,
Mapoly0132s0034, Mapoly0133s0038, Mapoly0133s0042, Mapoly0133s0052, Mapoly0135s0024, Mapoly0137s0016, Mapoly0138s0047, Mapoly0140s0031, Mapoly0142s0004, Mapoly0143s0042, Mapoly0144s0001, Mapoly0145s0007, Mapoly0149s0009, Mapoly0150s0017, Mapoly0151s0010, Mapoly0151s0022, Mapoly0151s0036, Mapoly0152s0031, Mapoly0153s0026, Mapoly0153s0042, Mapoly0154s0042, Mapoly0154s0044, Mapoly0156s0008, Mapoly0158s0005, Mapoly0159s0017,
Mapoly0161s0009, Mapoly0161s0030, Mapoly0161s0033, Mapoly0161s0036, Mapoly0164s0022, Mapoly0165s0013, Mapoly0168s0009, Mapoly0168s0022, Mapoly0171s0013, Mapoly0171s0022, Mapoly0172s0010, Mapoly0172s0021, Mapoly0173s0023, Mapoly0174s0010, Mapoly0175s0024, Mapoly0176s0013, Mapoly0177s0018, Mapoly0177s0022, Mapoly0180s0012, Mapoly0184s0006, Mapoly0186s0018, Mapoly0186s0019, Mapoly0187s0015, Mapoly0188s0004, Mapoly0188s0008,
Mapoly0188s0015, Mapoly0190s0010, Mapoly0192s0014, Mapoly0196s0011, Mapoly0197s0008, Mapoly0199s0021, Mapoly0203s0005, Mapoly0204s0006, Mapoly0208s0002, Mapoly0208s0003, Mapoly0209s0005, Mapoly0211s0016, Mapoly0214s0007, Mapoly0218s0008, Mapoly0226s0002, Mapoly0239s0002, Mapoly0239s0006, Mapoly0240s0002, Mapoly0248s0001, Mapoly0282s0002, Mapoly0323s0002, Mapoly0330s0001, Mapoly0560s0001, Mapoly0644s0001, Mapoly0935s0001,
Mapoly1060s0002, Mapoly1171s0001, Mapoly2201s0001, Mapoly2201s0002, Mapoly2613s0001, MapolyY_A0031, MapolyY_A0049, MapolyY_B0014, MapolyY_B0018, MapolyY_B0035

Regulon: Mapoly0022s0032 targets
Family: G2-like
